A KEGG organism pathway
Organism: Venatoribacter cucullus (Prokaryotes > Bacteria > other Gammaproteobacteria > Venatoribacter)
Derived from the reference map by orthology, which does not show that the pathway is active here.

## Genes
* recJ (GJQ55_04590): single-stranded-DNA-specific exonuclease RecJ [K07462; EC 3.1.-.-]
* ssb (GJQ55_01715): single-stranded DNA-binding protein [K03111]
* recF (GJQ55_00015): DNA replication/repair protein RecF [K03629]
* GJQ55_10075: DNA repair protein RecO [K03584]
* recR (GJQ55_06980): recombination protein RecR [K06187]
* recA (GJQ55_10995): recombinase RecA [K03553]
* polA (GJQ55_12790): DNA polymerase I [K02335; EC 2.7.7.7]
* ruvA (GJQ55_08550): Holliday junction branch migration protein RuvA [K03550]
* ruvB (GJQ55_08545): Holliday junction branch migration DNA helicase RuvB [K03551; EC 5.6.2.4]
* ruvC (GJQ55_08555): crossover junction endodeoxyribonuclease RuvC [K01159; EC 3.1.21.10]
* recG (GJQ55_12740): ATP-dependent DNA helicase RecG [K03655; EC 5.6.2.4]
* recB (GJQ55_05840): exodeoxyribonuclease V subunit beta [K03582; EC 3.1.11.5]
* recC (GJQ55_05835): exodeoxyribonuclease V subunit gamma [K03583; EC 3.1.11.5]
* recD (GJQ55_05845): exodeoxyribonuclease V subunit alpha [K03581; EC 3.1.11.5]
* dnaE (GJQ55_10195): DNA polymerase III subunit alpha [K02337; EC 2.7.7.7]
* dnaN (GJQ55_00010): DNA polymerase III subunit beta [K02338; EC 2.7.7.7]
* GJQ55_06990: DNA polymerase III subunit gamma/tau [K02343; EC 2.7.7.7]
* GJQ55_02825: DNA polymerase III subunit delta [K02340; EC 2.7.7.7]
* GJQ55_06655: DNA polymerase III subunit delta' [K02341; EC 2.7.7.7]
* GJQ55_08995: 3'-5' exonuclease [K02342; EC 2.7.7.7]
* dnaQ (GJQ55_06250): DNA polymerase III subunit epsilon [K02342; EC 2.7.7.7]
* GJQ55_07925: DNA polymerase III subunit chi [K02339; EC 2.7.7.7]
* GJQ55_11800: primosomal protein N' [K04066; EC 5.6.2.4]

The pathway described above: Homologous recombination - Venatoribacter cucullus
KEGG pathway vcw03440
Class: Genetic Information Processing > Replication and repair

Homologous recombination (HR) is essential for the accurate repair of DNA double-strand breaks (DSBs), potentially lethal lesions. HR takes place in the late S-G2 phase of the cell cycle and involves the generation of a single-stranded region of DNA, followed by strand invasion, formation of a Holliday junction, DNA synthesis using the intact strand as a template, branch migration and resolution. It is investigated that RecA/Rad51 family proteins play a central role. The breast cancer susceptibility protein Brca2 and the RecQ helicase BLM (Bloom syndrome mutated) are tumor suppressors that maintain genome integrity, at least in part, through HR.
